Organism: Lactuca sativa
Source: MapMan bin assignment (PLAZA 5.0)

Genes assigned to this bin (1):
- Lsat_1_v5_gn_9_3541

MapMan bin: Phytohormone action > gibberellin > biosynthesis > ent-copalyl diphosphate synthase
Identifier: 11.6.1.1
Parent bin: Phytohormone action > gibberellin > biosynthesis
